EMBL GEMs Nitrospirillum amazonense CBAmc CBAmC: Membrane Metabolism
Organism: Nitrospirillum amazonense CBAmc CBAmC
11 reactions and 2 genes.
The model file names no subsystems; reactions are grouped by the subsystem or pathway that their identifiers have in BiGG, VMH, KEGG or MetaCyc, so a group may be only a fragment of its pathway.

1. FASm220
   3 H+ + (S)-Methylmalonyl-CoA + 2 NADPH + Arachidic acid -> CO2 + CoA + H2O + 2 NADP+ + Methyl behenic acid  (cytosol)
   Genes: WP_088872806.1

2. FASm240
   3 H+ + (S)-Methylmalonyl-CoA + 2 NADPH + Methyl behenic acid -> CO2 + CoA + H2O + 2 NADP+ + Dimethyl lignoceric acid  (cytosol)
   Genes: WP_088872806.1

3. FASm260
   3 H+ + (S)-Methylmalonyl-CoA + 2 NADPH + Dimethyl lignoceric acid -> CO2 + CoA + H2O + 2 NADP+ + Tri-methyl hexacosanoate  (cytosol)
   Genes: WP_088872806.1

4. FASm280
   3 H+ + (S)-Methylmalonyl-CoA + 2 NADPH + Tri-methyl hexacosanoate -> CO2 + CoA + H2O + 2 NADP+ + Tetra-methyl octacosanoate  (cytosol)
   Genes: WP_088872806.1

5. PDIMAS
   2 H+ + 2 Tetra-methyl octacosanoate + Phthiocerol A -> 2 H2O + Phthiocerol dimycocerosate A (Mtb)  (cytosol)
   Genes: WP_088874886.1

6. GGLUCT2
   5 L Glutamyl L alanine -> L-Alanine + 5-Oxoproline  (cytosol)

7. ARACHTA
   Acyl carrier protein + Arachidyl coenzyme A <-> CoA + Eicosanoyl-ACP (n-C20:0)  (cytosol)

8. PREPTHS
   14 H+ + 2 Malonyl-CoA + 2 (S)-Methylmalonyl-CoA + 10 NADPH + Eicosanoyl-ACP (n-C20:0) -> 2 CO2 + 4 CoA + 5 H2O + 10 NADP+ + Phthiocerol precursor bound ACP  (cytosol)

9. PREPHACPH
   H2O + Phthiocerol precursor bound ACP -> Acyl carrier protein + H+ + Phthiocerol precursor  (cytosol)

10. PHTHDLS
   H+ + Phthiocerol precursor -> CO2 + Phthiodolone  (cytosol)

11. PHTHS
   S-Adenosyl-L-methionine + NADPH + Phthiodolone -> S-Adenosyl-L-homocysteine + NADP+ + Phthiocerol A  (cytosol)